Organism: Dactylellina haptotyla CBS 200.50. Proteins placed by automatic annotation (unreviewed entries).

Sub-pathway: L-valine from pyruvate
Step 1 of 4: acetolactate synthase (EC 2.2.1.6). Genes: H072_7500 (S8BTZ4)
  2 pyruvate + H(+) = (2S)-2-acetolactate + CO2 [RHEA:25249]
Step 2 of 4: ketol-acid reductoisomerase (NADP(+)) (EC 1.1.1.86); ketol-acid reductoisomerase [NAD(P)(+)] (EC 1.1.1.383). Genes: H072_4713 (S8AEE8)
  (2R)-2,3-dihydroxy-3-methylbutanoate + NADP(+) = (2S)-2-acetolactate + NADPH + H(+) [RHEA:22068]
  (2R,3R)-2,3-dihydroxy-3-methylpentanoate + NADP(+) = (S)-2-ethyl-2-hydroxy-3-oxobutanoate + NADPH + H(+) [RHEA:13493]

Not placed at a step:
Other members. Genes: H072_9343 (S8A2U3)

Pathway: L-valine biosynthesis (amino-acid biosynthesis) in Dactylellina haptotyla CBS 200.50.
